# Lipid metabolism > glycerolipid biosynthesis > phosphatidylcholine > phosphatidylcholine:diacylglycerol cholinephosphotransferase (PDCT)

Organism: Trochodendron aralioides
Source: MapMan bin assignment (PLAZA 5.0)

Genes assigned to this bin (1):
- TAR383G0028

Identifier: 5.2.5.7
Parent bin: Lipid metabolism > glycerolipid biosynthesis > phosphatidylcholine
